DNA replication in Streptococcus sinensis

Class: Genetic information processing. Proteins placed by automatic annotation (unreviewed entries).

Member: ribonucleoside-diphosphate reductase (EC 1.17.4.1). Genes: SSIN_0120 (A0A0A0DH39), SSIN_0119 (A0A0A0DJ73)
  a 2'-deoxyribonucleoside 5'-diphosphate + [thioredoxin]-disulfide + H2O = a ribonucleoside 5'-diphosphate + [thioredoxin]-dithiol [RHEA:23252]
